NAD(+) biosynthesis in Notoacmeibacter ruber

Class: Cofactor biosynthesis. Proteins placed by automatic annotation (unreviewed entries).

Sub-pathway: iminoaspartate from L-aspartate (oxidase route)
Step 1 of 1: L-aspartate oxidase (EC 1.4.3.16). Genes: D8780_09410 (A0A3L7JC80)
  L-aspartate + O2 = iminosuccinate + H2O2 [RHEA:25876]

Sub-pathway: nicotinate D-ribonucleotide from nicotinate
Step 1 of 1: nicotinate phosphoribosyltransferase (EC 6.3.4.21). Genes: pncB (D8780_00810, A0A3L7J8Z4)
  5-phospho-alpha-D-ribose 1-diphosphate + nicotinate + ATP + H2O = nicotinate beta-D-ribonucleotide + ADP + phosphate + diphosphate [RHEA:36163]

Sub-pathway: quinolinate from iminoaspartate
Step 1 of 1: quinolinate synthase (EC 2.5.1.72). Genes: nadA (D8780_09415, A0A3L7JDJ1)
  iminosuccinate + dihydroxyacetone phosphate = quinolinate + phosphate + 2 H2O + H(+) [RHEA:25888]

Sub-pathway: nicotinate D-ribonucleotide from quinolinate
Step 1 of 1: nicotinate-nucleotide diphosphorylase (carboxylating) (EC 2.4.2.19). Genes: nadC (D8780_09405, A0A3L7JCB3)
  nicotinate beta-D-ribonucleotide + CO2 + diphosphate = quinolinate + 5-phospho-alpha-D-ribose 1-diphosphate + 2 H(+) [RHEA:12733]

Sub-pathway: deamido-NAD(+) from nicotinate D-ribonucleotide
Step 1 of 1: nicotinate-nucleotide adenylyltransferase (EC 2.7.7.18). Genes: nadD (D8780_12600, A0A3L7JER2)
  nicotinate beta-D-ribonucleotide + ATP + H(+) = deamido-NAD(+) + diphosphate [RHEA:22860]

Sub-pathway: NAD(+) from deamido-NAD(+) (L-Gln route)
Step 1 of 1: NAD(+) synthase (glutamine-hydrolyzing) (EC 6.3.5.1). Genes: nadE (D8780_12085, A0A3L7JEF2)
  deamido-NAD(+) + L-glutamine + ATP + H2O = L-glutamate + AMP + diphosphate + NAD(+) + H(+) [RHEA:24384]
